Tyrosine, Tryptophan, and Phenylalanine Metabolism in Photobacterium ganghwense DSM 22954
Subsystem of EMBL GEMs Photobacterium ganghwense DSM 22954, a genome-scale metabolic model of Photobacterium ganghwense DSM 22954. It holds 20 reactions and 24 genes.
The model file names no subsystems; reactions are grouped by the subsystem or pathway that their identifiers have in BiGG, VMH, KEGG or MetaCyc, so a group may be only a fragment of its pathway.

- D-Erythrose 4-phosphate + H2O + Phosphoenolpyruvate => 2-Dehydro-3-deoxy-D-arabino-heptonate 7-phosphate + Phosphate in the cytosol. 3-deoxy-D-arabino-heptulosonate 7-phosphate synthetase (EC 2.5.1.54), encoded by WP_047883320.1 or WP_047884317.1 or WP_047885513.1 or WP_047886894.1.
- 2-Dehydro-3-deoxy-D-arabino-heptonate 7-phosphate => 3-Dehydroquinate + Phosphate in the cytosol. 3-dehydroquinate synthase (EC 4.2.3.4), encoded by WP_047887155.1.
- 3-Dehydroquinate => 3-Dehydroshikimate + H2O in the cytosol. 3-dehydroquinate dehydratase, irreversible (EC 4.2.1.10), encoded by WP_047885268.1.
- 3-Dehydroshikimate + H+ + NADPH <=> NADP+ + Shikimate in the cytosol. Shikimate dehydrogenase (EC 1.1.1.282), encoded by WP_047887460.1.
- ATP + Shikimate => ADP + H+ + Shikimate 5-phosphate in the cytosol. Shikimate kinase (EC 2.7.1.71), encoded by WP_047887156.1 or WP_047887381.1.
- Phosphoenolpyruvate + Shikimate 5-phosphate <=> 5-O-(1-Carboxyvinyl)-3-phosphoshikimate + Phosphate in the cytosol. 3-phosphoshikimate 1-carboxyvinyltransferase (EC 2.5.1.19), encoded by WP_047883346.1.
- 5-O-(1-Carboxyvinyl)-3-phosphoshikimate => Chorismate + Phosphate in the cytosol. Chorismate synthase (EC 4.2.3.5), encoded by WP_047887373.1.
- Chorismate + L-Glutamine => Anthranilate + L-Glutamate + H+ + Pyruvate in the cytosol. Anthranilate synthase (EC 4.1.3.27), encoded by WP_047883317.1 and WP_047883319.1.
- Anthranilate + 5-Phospho-alpha-D-ribose 1-diphosphate => Diphosphate + N-(5-Phospho-D-ribosyl)anthranilate in the cytosol. Anthranilate phosphoribosyltransferase (EC 2.4.2.18), encoded by WP_047883317.1 or WP_047885023.1.
- N-(5-Phospho-D-ribosyl)anthranilate => 1-(2-Carboxyphenylamino)-1-deoxy-D-ribulose 5-phosphate in the cytosol. Phosphoribosylanthranilate isomerase (irreversible) (EC 5.3.1.24), encoded by WP_047883316.1.
- 1-(2-Carboxyphenylamino)-1-deoxy-D-ribulose 5-phosphate + H+ => C'-(3-Indolyl)-glycerol 3-phosphate + CO2 + H2O in the cytosol. Indole-3-glycerol-phosphate synthase (EC 4.1.1.48), encoded by WP_047883316.1.
- C'-(3-Indolyl)-glycerol 3-phosphate + L-Serine => Glyceraldehyde 3-phosphate + H2O + L-Tryptophan in the cytosol. Tryptophan synthase (indoleglycerol phosphate) (EC 4.2.1.20), encoded by WP_047883314.1 and WP_047883315.1.
- H2O + L-Tryptophan <=> Indole + Ammonium + Pyruvate in the cytosol. Tryptophanase (L-tryptophan) (EC 4.1.99.1), encoded by WP_047886209.1.
- Indole + L-Serine => H2O + L-Tryptophan in the cytosol. Tryptophan synthase (indole) (EC 4.2.1.20), encoded by WP_047883314.1 and WP_047883315.1.
- C'-(3-Indolyl)-glycerol 3-phosphate => Glyceraldehyde 3-phosphate + Indole in the cytosol. Tryptophan synthase (indoleglycerol phosphate) (EC 4.2.1.20), encoded by WP_047883314.1 and WP_047883315.1.
- 2-Oxoglutarate + L-Phenylalanine <=> L-Glutamate + Phenylpyruvate in the cytosol. Phenylalanine transaminase (EC 2.6.1.9), encoded by WP_047884152.1 or WP_047884190.1 or WP_047886102.1 or WP_047887484.1.
- 2-Oxoglutarate + L-Tyrosine <=> 3-(4-Hydroxyphenyl)pyruvate + L-Glutamate in the cytosol. Tyrosine transaminase (EC 2.6.1.1, 2.6.1.5, 2.6.1.57), encoded by WP_047884152.1 or WP_047884190.1 or WP_047886102.1.
- Chorismate => Prephenate in the cytosol. Chorismate mutase (EC 5.4.99.5), encoded by WP_047883320.1 or WP_047886895.1 or WP_047886896.1.
- NAD+ + Prephenate => 3-(4-Hydroxyphenyl)pyruvate + CO2 + NADH in the cytosol. Prephenate dehydrogenase (EC 1.3.1.12), encoded by WP_047886895.1.
- H+ + Prephenate => CO2 + H2O + Phenylpyruvate in the cytosol. Prephenate dehydratase (EC 4.2.1.91), encoded by WP_047886896.1.

Genes: WP_047883317.1, WP_047885023.1, WP_047883319.1, WP_047883320.1, WP_047886895.1, WP_047886896.1, WP_047887373.1, WP_047884317.1, WP_047885513.1, WP_047886894.1, WP_047887155.1, WP_047885268.1, WP_047883316.1, WP_047884152.1, WP_047884190.1, WP_047886102.1, WP_047887484.1, WP_047883346.1, WP_047887460.1, WP_047887156.1, WP_047887381.1, WP_047886209.1, WP_047883314.1, WP_047883315.1